Chondroitin sulfate biosynthesis in Tinamus guttatus

Class: Glycan metabolism. Proteins placed by automatic annotation (unreviewed entries).

Member: protein xylosyltransferase (EC 2.4.2.26). Genes: N309_10532 (A0A099Z6T4)
  L-seryl-[protein] + UDP-alpha-D-xylose = 3-O-(beta-D-xylosyl)-L-seryl-[protein] + UDP + H(+) [RHEA:50192]
